A KEGG organism pathway
Organism: Agromyces badenianii (Prokaryotes > Bacteria > Actinomycetota > Agromyces)
Derived from the reference map by orthology, which does not show that the pathway is active here.
Only part of this genome's gene assignments is listed here.

Interactions and regulation (reference wiring, genes placed by orthology):
  Key: -> activation, -| inhibition, => induced expression, =| repressed expression, --- binding, -+- dissociation, ..> indirect effect, -/- lost interaction, ... state change.
  Orthophosphate is linked to the complex of DCE93_06875 [pstB]/DCE93_10880 [pstB]/DCE93_12960 [pstB] + pstA + pstC + pstS/DCE93_06915 [pstS]/DCE93_10865 [pstS] (relation type not given)
  Alkanesulfonate is linked to the complex of DCE93_10105 [ssuB] + DCE93_10100 [ssuC] + DCE93_10110 [ssuA] (relation type not given)
  Spermidine/Putrescine is linked to the complex of DCE93_04950 [potA] + DCE93_04955 [potB] + DCE93_04960 [potC] + DCE93_04945 [potD] (relation type not given)
  Fe3+ is linked to the complex of DCE93_00445 [afuC] + DCE93_00450 [afuB] + DCE93_00455 [afuA] (relation type not given)
  Molybdate is linked to the complex of DCE93_10680 [modC] + modB + modA (relation type not given)
  L-Cystine is linked to the complex of glnQ + DCE93_02075 [tcyB] + DCE93_02070 [tcyA] (relation type not given)
  L-Glutamate is linked to the complex of DCE93_05850 [gluA] + DCE93_05865 [gluD] + DCE93_05860 [gluC] + DCE93_05855 [gluB] (relation type not given)
  Maltose/Maltodextrin is linked to DCE93_10780 [msmX] (relation type not given)
  Betaine/Choline/L-Proline is linked to the complex of DCE93_14115 [proV] + DCE93_14110 [proW] + DCE93_14105 [proX] (relation type not given)
  Betaine/Choline/L-Proline is linked to the complex of DCE93_06465 [opuA]/DCE93_13040 [opuA] + DCE93_06470 [opuBD] group (DCE93_06470 [opuBD], DCE93_06475 [opuBD], DCE93_13045 [opuBD], DCE93_13050 [opuBD]) + DCE93_06480 [opuC]/DCE93_13055 [opuC] (relation type not given)
  Galactose oligosaccharide/Cyclomaltodextrin/Maltodextrin is linked to the complex of DCE93_10780 [msmX] + DCE93_01685 [ganQ] + DCE93_01680 [ganP] + DCE93_01675 [cycB] (relation type not given)
  L-Valine/L-Leucine/L-Isoleucine is linked to the complex of DCE93_05040 [livF]/DCE93_11310 [livF] + DCE93_05035 [livG]/DCE93_11305 [livG] + DCE93_05050 [livM]/DCE93_11300 [livM] + DCE93_05045 [livH]/DCE93_11295 [livH] + DCE93_05030 [livK]/DCE93_11315 [livK] (relation type not given)
  Melibiose/Raffinose/Isomaltotriose is linked to the complex of DCE93_10780 [msmX] + DCE93_14090 [msmG] + DCE93_14085 [msmF] + DCE93_14080 [msmE] (relation type not given)
  Mannitol/D-Sorbitol is linked to DCE93_10780 [msmX] (relation type not given)
  D-Methionine is linked to the complex of DCE93_03620 [metN] + DCE93_03625 [metI] + DCE93_03615 [metQ] (relation type not given)
  Sucrose/Maltose/alpha,alpha-Trehalose is linked to the complex of DCE93_02305 [aglE] + DCE93_10780 [msmX] + DCE93_02315 [aglG] + DCE93_02310 [aglF] (relation type not given)
  Oligopeptide is linked to the complex of DCE93_04110 [oppF] + DCE93_04105 [oppC] + DCE93_04095 [oppA] (relation type not given)
  Cellobiose is linked to the complex of DCE93_10780 [msmX] + DCE93_01130 [cebG] + DCE93_01135 [cebF] + DCE93_01140 [cebE] (relation type not given)
  alpha-1,5-L-Arabinobiose/alpha-1,5-L-Arabinotriose/alpha-1,5-L-Arabinotetraose is linked to DCE93_10780 [msmX] (relation type not given)
  Chitobiose is linked to the complex of DCE93_11055 [dasC] + DCE93_11060 [dasB] + DCE93_11065 [dasA] + DCE93_10780 [msmX] (relation type not given)
  Fe(III)hydroxamate is linked to the complex of DCE93_04660 [fhuD] + DCE93_04665 [fhuB] + fecE (relation type not given)
  D-Glucose/D-Mannose is linked to DCE93_10780 [msmX] (relation type not given)
  Adenosine/Inosine/Uridine is linked to the complex of DCE93_00205 [bmpA]/DCE93_09965 [bmpA]/DCE93_09970 [bmpA] + DCE93_00220 [nupC]/DCE93_09950 [nupC] + DCE93_00210 [nupA]/DCE93_09960 [nupA] + DCE93_00215 [nupB]/DCE93_09955 [nupB] (relation type not given)
  AI-2/D-Ribose/D-Xylose is linked to the complex of DCE93_02200 [rbsA] + DCE93_02205 [rbsC] + DCE93_02215 [rbsB] (relation type not given)
  Biotin is linked to the complex of DCE93_09335 [bioN] + DCE93_09330 [bioM] + DCE93_09315 [bioY] (relation type not given)
  D-Rhamnose is linked to the complex of DCE93_01070 [rhaT] + DCE93_01060 [rhaQ] + DCE93_01065 [rhaP] + rhaS (relation type not given)
  Biotin is linked to the complex of DCE93_08695 [ecfT]/DCE93_12755 [ecfT] + DCE93_09315 [bioY] (relation type not given)

Genes:
  DCE93_05035: ABC transporter ATP-binding protein [K01995]
  DCE93_11305: ABC transporter ATP-binding protein [K01995]
  DCE93_05040: ABC transporter ATP-binding protein [K01996]
  DCE93_11310: ABC transporter ATP-binding protein [K01996]
  DCE93_05045: branched-chain amino acid ABC transporter permease [K01997]
  DCE93_11295: branched-chain amino acid ABC transporter permease [K01997]
  DCE93_05050: branched-chain amino acid ABC transporter permease [K01998]
  DCE93_11300: branched-chain amino acid ABC transporter permease [K01998]
  DCE93_05030: amino acid ABC transporter substrate-binding protein [K01999]
  DCE93_11315: amino acid ABC transporter substrate-binding protein [K01999]
  DCE93_14115: glycine betaine ABC transporter ATP-binding protein [K02000; EC 7.6.2.9]
  DCE93_14110: glycine/betaine ABC transporter permease [K02001]
  DCE93_14105: glycine/betaine ABC transporter substrate-binding protein [K02002]
  DCE93_00445: ABC transporter ATP-binding protein [K02010; EC 7.2.2.7]
  DCE93_00450: iron ABC transporter permease [K02011]
  DCE93_00455: iron ABC transporter substrate-binding protein [K02012]
  DCE93_10680: molybdenum ABC transporter ATP-binding protein [K02017; EC 7.3.2.5]
  modB (DCE93_10675): molybdate ABC transporter permease subunit [K02018]
  modA (DCE93_10670): molybdate ABC transporter substrate-binding protein [K02020]
  DCE93_06875: phosphate ABC transporter ATP-binding protein [K02036; EC 7.3.2.1]
  DCE93_10880: phosphate ABC transporter ATP-binding protein [K02036; EC 7.3.2.1]
  DCE93_12960: phosphate ABC transporter ATP-binding protein [K02036; EC 7.3.2.1]
  pstC (DCE93_06925): phosphate ABC transporter permease subunit PstC [K02037]
  pstC (DCE93_10870): phosphate ABC transporter permease subunit PstC [K02037]
  pstC (DCE93_13005): phosphate ABC transporter permease subunit PstC [K02037]
  pstA (DCE93_06920): phosphate ABC transporter permease PtsA [K02038]
  pstA (DCE93_10875): phosphate ABC transporter permease PtsA [K02038]
  pstA (DCE93_13000): phosphate ABC transporter permease PtsA [K02038]
  DCE93_06915: phosphate ABC transporter substrate-binding protein [K02040]
  DCE93_10865: phosphate ABC transporter substrate-binding protein PstS [K02040]
  pstS (DCE93_12995): phosphate ABC transporter substrate-binding protein PstS [K02040]
  DCE93_03620: methionine ABC transporter ATP-binding protein [K02071]
  DCE93_03625: ABC transporter permease [K02072]
  DCE93_03615: methionine ABC transporter substrate-binding protein [K02073]
  DCE93_02070: polar amino acid ABC transporter substrate-binding protein [K02424]
  DCE93_09315: biotin transporter BioY [K03523]
  DCE93_06480: glycine/betaine ABC transporter [K05845]
  DCE93_13055: glycine/betaine ABC transporter substrate-binding protein [K05845]
  DCE93_06470: ABC transporter permease [K05846]
  DCE93_06475: glycine/betaine ABC transporter permease [K05846]
  DCE93_13045: ABC transporter permease [K05846]
  DCE93_13050: ABC transporter permease [K05846]
  DCE93_06465: ABC transporter ATP-binding protein [K05847; EC 7.6.2.9]
  DCE93_13040: proline/glycine betaine ABC transporter ATP-binding protein [K05847; EC 7.6.2.9]
  DCE93_00235: D-ribose pyranase [K06726; EC 5.4.99.62]
  DCE93_00205: hypothetical protein [K07335]
  DCE93_09965: BMP family ABC transporter substrate-binding protein [K07335]
  DCE93_09970: BMP family ABC transporter substrate-binding protein [K07335]
  DCE93_09390: cell division protein FtsX [K09811]
  DCE93_05855: ABC transporter substrate-binding protein [K10005]
  DCE93_05860: amino acid ABC transporter permease [K10006]
  DCE93_05865: polar amino acid ABC transporter permease [K10007]
  DCE93_05850: glutamate ABC transporter ATP-binding protein [K10008; EC 7.4.2.1]
  DCE93_02075: amino acid ABC transporter permease [K10009]
  glnQ (DCE93_02080): glutamine ABC transporter ATP-binding protein [K10010; EC 7.4.2.1]
  DCE93_10780: sugar ABC transporter ATP-binding protein [K10112; EC 7.5.2.-]
  DCE93_14080: ABC transporter substrate-binding protein [K10117]
  DCE93_14085: glycerol-3-phosphate ABC transporter permease [K10118]
  DCE93_14090: carbohydrate ABC transporter permease [K10119]
  DCE93_02305: sugar ABC transporter substrate-binding protein [K10232]
  DCE93_02310: ABC transporter permease [K10233]
  DCE93_02315: sugar ABC transporter permease [K10234]
  DCE93_01140: sugar-binding protein [K10240]
  DCE93_01135: ABC transporter permease [K10241]
  DCE93_01130: sugar ABC transporter permease [K10242]
  DCE93_02215: ABC transporter substrate-binding protein [K10439]
  DCE93_02205: ABC transporter permease [K10440]
  DCE93_02200: sugar ABC transporter ATP-binding protein [K10441; EC 7.5.2.7]
  DCE93_02390: sugar ABC transporter substrate-binding protein [K10546]
  DCE93_02385: sugar ABC transporter permease [K10547]
  DCE93_02380: ABC transporter ATP-binding protein [K10548; EC 7.5.2.-]
  rhaS (DCE93_01055): rhamnose ABC transporter substrate-binding protein [K10559]
  DCE93_01065: ATPase [K10560]
  DCE93_01060: ATPase [K10561]
  DCE93_01070: D-xylose ABC transporter ATP-binding protein [K10562; EC 7.5.2.-]
  DCE93_04110: ABC transporter ATP-binding protein [K10823]
  fecE (DCE93_04655): Fe(3+)-dicitrate ABC transporter ATP-binding protein [K10829; EC 7.2.2.16]
  DCE93_04945: polyamine ABC transporter substrate-binding protein [K11069]
  DCE93_04960: ABC transporter permease [K11070]
  DCE93_04955: ABC transporter permease [K11071]
  DCE93_04950: spermidine/putrescine ABC transporter ATP-binding protein [K11072; EC 7.6.2.11]
  DCE93_10110: sulfonate ABC transporter substrate-binding protein [K15553]
  DCE93_10100: sulfate ABC transporter permease [K15554]
  DCE93_10105: sulfate ABC transporter ATP-binding protein [K15555; EC 7.6.2.14]
  DCE93_04095: ABC transporter substrate-binding protein [K15580]
  DCE93_04105: peptide ABC transporter permease [K15582]
  DCE93_01675: maltose ABC transporter substrate-binding protein [K15770]
  DCE93_01680: maltose ABC transporter permease [K15771]
  DCE93_01685: sugar ABC transporter permease [K15772]
  cydC (DCE93_06515): thiol reductant ABC exporter subunit CydC [K16012]
  cydD (DCE93_06510): thiol reductant ABC exporter subunit CydD [K16013]
  DCE93_09335: cobalt ABC transporter [K16783]
  DCE93_09330: cobalt ABC transporter ATP-binding protein [K16784; EC 7.6.2.-]
  DCE93_08695: ABC transporter [K16785]
  DCE93_12755: cobalt ABC transporter permease [K16785]
  DCE93_11065: sugar transporter [K17329]
  DCE93_11060: sugar ABC transporter permease [K17330]
  DCE93_11055: sugar ABC transporter permease [K17331]
  DCE93_10400: antibiotic ABC transporter ATP-binding protein [K18230]
  DCE93_12380: multidrug ABC transporter ATP-binding protein [K18887]
  DCE93_12385: multidrug ABC transporter ATP-binding protein [K18888]
  DCE93_04660: ABC transporter substrate-binding protein [K23227]
  DCE93_04665: ABC transporter permease [K23228]
  DCE93_00215: hypothetical protein [K23535]
  DCE93_09955: ABC transporter permease [K23535]
  DCE93_00220: sugar ABC transporter permease [K23536]
  DCE93_09950: ABC transporter permease [K23536]
  DCE93_00210: heme ABC transporter ATP-binding protein [K23537]
  DCE93_09960: heme ABC transporter ATP-binding protein [K23537]

The pathway described above: ABC transporters - Agromyces badenianii
KEGG pathway agm02010
Class: Environmental Information Processing > Membrane transport
